Organism: Chloroflexus aggregans DSM 9485. Proteins placed by automatic annotation (unreviewed entries).

Sub-pathway: UDP from UMP (UMPK route)
Step 1 of 1: UMP kinase (EC 2.7.4.22). Genes: pyrH (Cagg_0527, B8G460)
  UMP + ATP = UDP + ADP [RHEA:24400]

Pathway: CTP biosynthesis via de novo pathway (pyrimidine metabolism) in Chloroflexus aggregans DSM 9485.
